Organism: Drosophila melanogaster

Ligands in cell-cell communication lists:
BthD (Selenoprotein BthD): listed by FlyPhoneDB2; other; low rank; prediction
bnl: listed by FlyPhoneDB2; other; low rank; prediction

Receptor: Scgbeta